# Sulfur relay system - Vallitalea guaymasensis
KEGG pathway vgu04122
Organism: Vallitalea guaymasensis (Prokaryotes > Bacteria > Clostridia > Vallitalea)
Derived from the reference map by orthology, which does not show that the pathway is active here.
Class: Genetic Information Processing > Folding, sorting and degradation

Interactions and regulation (reference wiring, genes placed by orthology):
  Key: -> activation, -| inhibition, => induced expression, =| repressed expression, --- binding, -+- dissociation, ..> indirect effect, -/- lost interaction, ... state change.
  nifS/HYG85_19605 [iscS] -> HYG85_14310 [TST]
  nifS/HYG85_19605 [iscS] -> thiI
  thiI --- thiF
  thiS -> thiF

Genes:
  nifS (HYG85_18250): cysteine desulfurase NifS [K04487; EC 2.8.1.7]
  HYG85_19605: cysteine desulfurase [K04487; EC 2.8.1.7]
  HYG85_14310: sulfurtransferase [K01011; EC 2.8.1.1, 2.8.1.2]
  mnmA (HYG85_18260): tRNA 2-thiouridine(34) synthase MnmA [K00566; EC 2.8.1.13]
  thiI (HYG85_19610): tRNA 4-thiouridine(8) synthase ThiI [K03151; EC 2.8.1.4]
  thiS (HYG85_03365): sulfur carrier protein ThiS [K03154]
  thiF (HYG85_03360): sulfur carrier protein ThiS adenylyltransferase ThiF [K03148; EC 2.7.7.73]
